MapMan bin: RNA processing > organelle machinery > RNA modification > C-to-U RNA editing > PPR-type RNA editing factor activities > RNA editing factor (AEF1)
Species: Manihot esculenta
Database: MapMan bin assignment (MapMan store resource 540)
Identifier: 16.6.2.2.4.43
Parent bin: RNA processing > organelle machinery > RNA modification > C-to-U RNA editing > PPR-type RNA editing factor activities

Genes assigned to this bin (1):
- manes.04g072300
